Glutathione biosynthesis in Pseudidiomarina halophila

Class: Sulfur metabolism. Proteins placed by automatic annotation (unreviewed entries).

Sub-pathway: glutathione from L-cysteine and L-glutamate
Step 1 of 2: glutamate--cysteine ligase (EC 6.3.2.2). Genes: gshA (CWI69_05440, A0A432Y1M9)
  L-cysteine + L-glutamate + ATP = gamma-L-glutamyl-L-cysteine + ADP + phosphate + H(+) [RHEA:13285]
Step 2 of 2: glutathione synthase (EC 6.3.2.3). Genes: gshB (CWI69_11030, A0A432XS80)
  gamma-L-glutamyl-L-cysteine + glycine + ATP = glutathione + ADP + phosphate + H(+) [RHEA:13557]
